ABC transporters - Elizabethkingia bruuniana
KEGG pathway egm02010
Organism: Elizabethkingia bruuniana (Prokaryotes > Bacteria > Bacteroidota > Elizabethkingia)
Projected from a reference pathway through KEGG orthologs, so not all of it need apply to this organism.
Class: Environmental Information Processing > Membrane transport

[Interactions and regulation (reference wiring, genes placed by orthology)]
* Lipopolysaccharide is linked to the complex of AYC65_00650 [wzt] + AYC65_00645 [wzm] (relation type not given).
* Molybdate is linked to AYC65_05180 [modF] (relation type not given).
* Lipoprotein is linked to the complex of AYC65_08240 [lolD] + AYC65_12060 [lolC_E_F]/AYC65_02010 [lolC_E_F] (relation type not given).
* Lipopolysaccharide is linked to the complex of AYC65_00875 [lptB] + AYC65_16330 [lptG] + AYC65_11880 [lptF] (relation type not given).
* D-Methionine is linked to the complex of metN + AYC65_10225 [metI] + metQ (relation type not given).
* Phospholipid is linked to the complex of AYC65_18430 [mlaF] + AYC65_18435 [mlaE] + AYC65_18480 [mlaD] (relation type not given).

[Genes]
* AYC65_05180: ABC transporter [K05776]
* AYC65_18480: mammalian cell entry protein [K02067]
* AYC65_18435: ABC transporter permease [K02066]
* AYC65_18430: ABC transporter ATP-binding protein [K02065]
* metQ (AYC65_10230): DL-methionine transporter substrate-binding subunit [K02073]
* AYC65_10225: DL-methionine transporter permease subunit [K02072]
* metN (AYC65_10220): DL-methionine transporter ATP-binding subunit [K02071]
* AYC65_00645: ABC transporter permease [K09690]
* AYC65_00650: ABC transporter ATP-binding protein [K09691; EC 7.5.2.14]
* AYC65_09295: multidrug ABC transporter ATP-binding protein [K20459]
* AYC65_12060: ABC transporter permease [K09808]
* AYC65_02010: permease [K09808]
* AYC65_08240: lipoprotein ABC transporter ATP-binding protein [K09810; EC 7.6.2.-]
* AYC65_11880: permease [K07091]
* AYC65_16330: permease [K11720]
* AYC65_00875: LPS export ABC transporter ATP-binding protein [K06861; EC 7.5.2.5]
* AYC65_07140: cell division protein FtsX [K09811]
* AYC65_15825: phosphonate ABC transporter ATP-binding protein [K09812]
* AYC65_16290: antibiotic ABC transporter ATP-binding protein [K11085; EC 7.5.2.6]
* AYC65_15690: ABC transporter [K18889]
* AYC65_00370: antibiotic ABC transporter ATP-binding protein [K18890]
* AYC65_19620: peptidase C39 [K20344]
